Pathway: ABC transporters - Amycolatopsis mediterranei S699
KEGG pathway amm02010
Organism: Amycolatopsis mediterranei S699 (Prokaryotes > Bacteria > Actinomycetota > Amycolatopsis)
Projected from a reference pathway through KEGG orthologs, so not all of it need apply to this organism.
Class: Environmental Information Processing > Membrane transport

Interactions and regulation (reference wiring, genes placed by orthology):
Key: -> activation, -| inhibition, => induced expression, =| repressed expression, --- binding, -+- dissociation, ..> indirect effect, -/- lost interaction, ... state change.
Orthophosphate is linked to the complex of pstB + pstA + pstC + pstS/AMES_7256 [pstS] (relation type not given)
Lipopolysaccharide is linked to the complex of AMES_0234 [wzt] + AMES_0235 [wzm] (relation type not given)
Alkanesulfonate is linked to the complex of ssuB + ssuC + ssuA (relation type not given)
Lipo-oligosaccharide is linked to the complex of AMES_6612 [nodI] + AMES_6610 [nodJ]/AMES_6611 [nodJ] (relation type not given)
Oleandomycin is linked to the complex of AMES_8588 [oleC4] + AMES_8589 [oleC5] (relation type not given)
Thiamine is linked to the complex of AMES_7920 [thiQ] + AMES_7921 [thiP] + tbpA (relation type not given)
Molybdate is linked to the complex of modC + modB + modA (relation type not given)
L-Glutamate is linked to the complex of AMES_2336 [gluA] + AMES_2333 [gluD] + AMES_2334 [gluC] + AMES_1277 [gluB]/AMES_2335 [gluB] (relation type not given)
Maltose/Maltodextrin is linked to AMES_0738 [msmX]/AMES_1078 [msmX] (relation type not given)
Betaine/Choline/L-Proline is linked to the complex of AMES_0094 [opuA]/AMES_7841 [opuA] + proW group (proW, AMES_0093 [opuBD], AMES_0095 [opuBD], AMES_0436 [opuBD], AMES_7840 [opuBD]) + AMES_0096 [opuC]/AMES_0437 [opuC]/AMES_7837 [opuC] (relation type not given)
Galactose oligosaccharide/Cyclomaltodextrin/Maltodextrin is linked to AMES_0738 [msmX]/AMES_1078 [msmX] (relation type not given)
L-Valine/L-Leucine/L-Isoleucine is linked to the complex of livF + livG + livM + livH + livK/AMES_3778 [livK] (relation type not given)
Melibiose/Raffinose/Isomaltotriose is linked to the complex of AMES_0738 [msmX]/AMES_1078 [msmX] + AMES_5694 [msmG]/AMES_4456 [msmG]/AMES_4985 [msmG] + msmF/AMES_4455 [msmF] + AMES_4454 [msmE]/AMES_5692 [msmE]/AMES_4983 [msmE] (relation type not given)
Mannitol/D-Sorbitol is linked to the complex of AMES_0738 [msmX]/AMES_1078 [msmX] + smoG + smoF + smoE (relation type not given)
D-Methionine is linked to AMES_8120 [metN] (relation type not given)
Sucrose/Maltose/alpha,alpha-Trehalose is linked to the complex of AMES_5766 [aglE] + AMES_0738 [msmX]/AMES_1078 [msmX] (relation type not given)
Oligopeptide is linked to the complex of AMES_8064 [oppF] + AMES_8065 [oppD] + AMES_8066 [oppC] + AMES_8067 [oppB] + AMES_8068 [oppA]/AMES_6821 [oppA] (relation type not given)
alpha,alpha-Trehalose/Maltose is linked to the complex of AMES_1077 [thuG] + AMES_1076 [thuF] + AMES_1075 [thuE] (relation type not given)
Glutathione is linked to the complex of AMES_7907 [gsiD] + AMES_7908 [gsiC] + AMES_7909 [gsiB] (relation type not given)
Cellobiose is linked to the complex of AMES_0738 [msmX]/AMES_1078 [msmX] + cebG/AMES_2416 [cebG] + cebF + cebE (relation type not given)
alpha-1,5-L-Arabinobiose/alpha-1,5-L-Arabinotriose/alpha-1,5-L-Arabinotetraose is linked to AMES_0738 [msmX]/AMES_1078 [msmX] (relation type not given)
Chitobiose is linked to the complex of AMES_5984 [dasC]/AMES_3279 [dasC]/AMES_4312 [dasC] + AMES_5983 [dasB]/AMES_4311 [dasB]/AMES_3280 [dasB] + AMES_4310 [dasA]/AMES_3281 [dasA]/AMES_5982 [dasA] + AMES_0738 [msmX]/AMES_1078 [msmX] (relation type not given)
Phospholipid is linked to the complex of AMES_0599 [mlaF] + AMES_2399 [mlaE] group (AMES_2399 [mlaE], AMES_1767 [mlaE], AMES_1768 [mlaE], AMES_2400 [mlaE], AMES_7504 [mlaE], AMES_7505 [mlaE], AMES_0600 [mlaE], AMES_0601 [mlaE]) + AMES_1761 [mlaD] group (AMES_1761 [mlaD], AMES_1762 [mlaD], AMES_1764 [mlaD], AMES_1765 [mlaD], AMES_2402 [mlaD], AMES_2403 [mlaD], AMES_2405 [mlaD], AMES_2406 [mlaD], AMES_7498 [mlaD], AMES_7499 [mlaD], AMES_7501 [mlaD], AMES_7502 [mlaD], AMES_0603 [mlaD], AMES_0604 [mlaD], AMES_0606 [mlaD], AMES_0607 [mlaD], AMES_7500 [mlaD], AMES_7503 [mlaD], AMES_2401 [mlaD], AMES_2404 [mlaD], AMES_0605 [mlaD], AMES_1763 [mlaD], AMES_1766 [mlaD], AMES_0602 [mlaD]) (relation type not given)
Coelichelin/Fe-enterobactin is linked to the complex of AMES_4972 [desE] + AMES_4975 [fepD] + AMES_4977 [fepC] + AMES_4976 [fepG] (relation type not given)
D-Glucose/D-Mannose is linked to AMES_0738 [msmX]/AMES_1078 [msmX] (relation type not given)
Adenosine/Inosine/Uridine is linked to the complex of bmpA + AMES_0856 [nupC] + AMES_0854 [nupA] + AMES_0855 [nupB] (relation type not given)
L-Arabinose is linked to the complex of araG + araH + araF (relation type not given)
D-Xylose is linked to the complex of AMES_2555 [xylG] + AMES_2556 [xylH] + xylF (relation type not given)
AI-2/D-Ribose/D-Xylose is linked to the complex of mglA + rbsC + rbsB/AMES_3930 [rbsB]/AMES_3055 [rbsB] (relation type not given)
D-Galactofuranose is linked to the complex of rbsB/AMES_4343 [ytfQ] + rbsA/AMES_4344 [ytfR] + rbsC/AMES_4346 [ytfT]/AMES_4345 [ytfT] (relation type not given)
Biotin is linked to bioY (relation type not given)
D-Fructose is linked to the complex of frcA + frcC + frcB (relation type not given)
D-Rhamnose is linked to the complex of AMES_4484 [rhaT] + rhaQ + rhaP + rhaS (relation type not given)
Biotin is linked to the complex of cbiQ + bioY (relation type not given)

Genes:
ssuA (AMES_4962): sulfonate/nitrate/taurine ABC transporter periplasmic protein [K15553]
ssuA (AMES_0254): sulfonate/nitrate/taurine ABC transporter periplasmic protein [K15553]
ssuA (AMES_1531): sulfonate/nitrate/taurine ABC transporter periplasmic protein [K15553]
ssuC (AMES_4964): sulfonate/nitrate/taurine ABC transporter permease [K15554]
ssuC (AMES_1533): sulfonate/nitrate/taurine ABC transporter permease [K15554]
ssuC (AMES_0253): sulfonate/nitrate/taurine ABC transporter permease [K15554]
ssuB (AMES_4963): nitrate/sulfonate/bicarbonate ABC transporter ATPase [K15555; EC 7.6.2.14]
ssuB (AMES_1532): sulfonate/nitrate/taurine ABC transporter ATPase [K15555; EC 7.6.2.14]
ssuB (AMES_0252): sulfonate/nitrate/taurine ABC transporter ATPase [K15555; EC 7.6.2.14]
modA (AMES_8384): molybdate ABC transporter periplasmic protein [K02020]
modB (AMES_8383): molbdate ABC transporter permease [K02018]
modC (AMES_8382): ABC transport system ATP-binding protein [K02017; EC 7.3.2.5]
tbpA (AMES_7922): thiamine ABC transporter periplasmic protein [K02064]
AMES_7921: ABC transporter permease [K02063]
AMES_7920: spermidine/putrescine ABC transporter ATPase [K02062; EC 7.6.2.15]
AMES_0096: glycine/betaine ABC transporter periplasmic protein [K05845]
AMES_0437: glycine/betaine ABC transporter periplasmic protein [K05845]
AMES_7837: glycine/betaine ABC transporter periplasmic protein [K05845]
AMES_0093: proline/glycine/betaine ABC transporter permease [K05846]
AMES_0095: proline/glycine/betaine ABC transporter permease [K05846]
proW (AMES_0435): proline/glycine/betaine ABC transporter permease [K05846]
AMES_0436: proline/glycine/betaine ABC transporter permease [K05846]
proW (AMES_7839): glycine/betaine ABC transporter permease [K05846]
AMES_7840: glycine/betaine ABC transporter permease [K05846]
AMES_0094: proline/glycine/betaine ABC transporter ATPase [K05847; EC 7.6.2.9]
AMES_7841: glycine/betaine ABC transporter ATPase [K05847; EC 7.6.2.9]
AMES_0738: sugar ABC transporter ATPase [K10112; EC 7.5.2.-]
AMES_1078: sugar ABC transporter ATPase [K10112; EC 7.5.2.-]
AMES_4454: sugar ABC transporter periplasmic protein [K10117]
AMES_5692: ABC transporter substrate-binding protein [K10117]
AMES_4983: ABC transporter substrate-binding protein [K10117]
AMES_4455: sugar ABC transporter permease [K10118]
msmF (AMES_5695): sugar ABC transporter permease [K10118]
AMES_5694: sugar ABC transporter permease [K10119]
AMES_4456: sugar ABC transporter permease [K10119]
AMES_4985: sugar ABC transporter permease [K10119]
smoE (AMES_0868): sugar ABC transporter periplasmic protein [K10227]
smoF (AMES_0869): sugar ABC transporter permease [K10228]
smoG (AMES_0870): sugar ABC transporter permease [K10229]
AMES_5766: ABC transporter substrate-binding protein [K10232]
AMES_1075: sugar ABC transporter periplasmic protein [K10236]
AMES_1076: sugar ABC transporter permease [K10237]
AMES_1077: sugar ABC transporter permease [K10238]
cebE (AMES_5128): sugar ABC transporter periplasmic protein [K10240]
cebE (AMES_5133): sugar ABC transporter periplasmic protein [K10240]
cebE (AMES_8001): sugar ABC transporter periplasmic protein [K10240]
cebE (AMES_2414): ABC transporter substrate-binding protein [K10240]
cebF (AMES_2415): sugar ABC transporter permease [K10241]
cebF (AMES_5134): sugar ABC transporter permease [K10241]
cebF (AMES_8000): sugar ABC transporter permease [K10241]
AMES_2416: sugar ABC transporter permease [K10242]
cebG (AMES_5135): sugar ABC transporter permease [K10242]
cebG (AMES_7999): sugar ABC transporter permease [K10242]
AMES_4310: sugar ABC transporter periplasmic protein [K17329]
AMES_3281: ABC transporter substrate-binding protein [K17329]
AMES_5982: ABC transporter substrate-binding protein [K17329]
AMES_5983: sugar ABC transporter permease [K17330]
AMES_4311: sugar ABC transporter permease [K17330]
AMES_3280: sugar ABC transporter permease [K17330]
AMES_5984: sugar ABC transporter permease [K17331]
AMES_3279: sugar ABC transporter permease [K17331]
AMES_4312: sugar ABC transporter permease [K17331]
xylF (AMES_4351): sugar ABC transporter periplasmic protein [K10546]
xylH (AMES_4353): sugar ABC transporter permease [K10547]
xylG (AMES_4352): sugar ABC transporter ATPase [K10548; EC 7.5.2.-]
AMES_1761: ABC transporter substrate-binding protein [K02067]
AMES_1762: ABC transporter substrate-binding protein [K02067]
AMES_1764: ABC transporter substrate-binding protein [K02067]
AMES_1765: ABC transporter substrate-binding protein [K02067]
AMES_2402: ABC transporter substrate-binding protein [K02067]
AMES_2403: ABC transporter substrate-binding protein [K02067]
AMES_2405: ABC transporter substrate-binding protein [K02067]
AMES_2406: ABC transporter substrate-binding protein [K02067]
AMES_7498: ABC transporter substrate-binding protein [K02067]
AMES_7499: ABC transporter substrate-binding protein [K02067]
AMES_7501: ABC transporter substrate-binding protein [K02067]
AMES_7502: ABC transporter substrate-binding protein [K02067]
AMES_0603: ABC transporter substrate-binding protein [K02067]
AMES_0604: ABC transporter substrate-binding protein [K02067]
AMES_0606: ABC transporter substrate-binding protein [K02067]
AMES_0607: ABC transporter substrate-binding protein [K02067]
AMES_7500: ABC transporter substrate-binding protein [K02067]
AMES_7503: ABC transporter substrate-binding protein [K02067]
AMES_2401: ABC transporter substrate-binding protein [K02067]
AMES_2404: ABC transporter substrate-binding protein [K02067]
AMES_0605: ABC transporter substrate-binding protein [K02067]
AMES_1763: ABC transporter substrate-binding protein [K02067]
AMES_1766: ABC transporter substrate-binding protein [K02067]
AMES_0602: ABC transporter substrate-binding protein [K02067]
AMES_2399: ABC transporter permease [K02066]
AMES_1767: ABC transporter permease [K02066]
AMES_1768: ABC transporter permease [K02066]
AMES_2400: ABC transporter permease [K02066]
AMES_7504: ABC transporter permease [K02066]
AMES_7505: ABC transporter permease [K02066]
AMES_0600: ABC transporter permease [K02066]
AMES_0601: ABC transporter permease [K02066]
AMES_0599: ABC transport system ATP-binding protein [K02065]
bmpA (AMES_0853): ABC transporter substrate-binding protein [K07335]
AMES_0855: sugar ABC transporter permease [K23535]
AMES_0856: ABC transporter permease [K23536]
AMES_0854: sugar ABC transporter ATPase [K23537]
AMES_3930: sugar ABC transporter periplasmic protein [K10439]
rbsB (AMES_1823): sugar ABC transporter periplasmic protein [K10439]
rbsB (AMES_1581): sugar ABC transporter periplasmic protein [K10439]
AMES_3055: sugar ABC transporter periplasmic protein [K10439]
rbsC (AMES_3929): sugar ABC transporter permease [K10440]
rbsC (AMES_1582): sugar ABC transporter permease [K10440]
mglA (AMES_3928): ABC transporter-related protein [K10441; EC 7.5.2.7]
araF (AMES_1506): L-arabinose ABC transporter periplasmic protein [K10537]
araH (AMES_1504): L-arabinose ABC transporter permease [K10538]
araG (AMES_1505): L-arabinose ABC transporter ATPase [K10539; EC 7.5.2.12]
AMES_4343: sugar ABC transporter periplasmic protein [K23508]
rbsB (AMES_1302): sugar ABC transporter periplasmic protein [K23508]
AMES_4346: sugar ABC transporter permease [K23509]
rbsC (AMES_1300): sugar ABC transporter permease [K23509]
rbsC (AMES_1299): sugar ABC transporter permease [K23509]
AMES_4345: sugar ABC transporter permease [K23509]
rbsA (AMES_1301): sugar ABC transporter ATPase [K10820; EC 7.5.2.9]
AMES_4344: sugar ABC transporter ATPase [K10820; EC 7.5.2.9]
xylF (AMES_2554): sugar ABC transporter periplasmic protein [K10543]
AMES_2556: ABC transporter permease [K10544]
AMES_2555: ABC transport system ATP-binding protein [K10545; EC 7.5.2.10]
frcB (AMES_9001): sugar ABC transporter periplasmic protein [K10552]
frcC (AMES_9000): sugar ABC transporter permease [K10553]
frcA (AMES_8999): sugar ABC transporter ATPase [K10554]
rhaS (AMES_4487): sugar ABC transporter periplasmic protein [K10559]
rhaP (AMES_4485): sugar ABC transporter permease [K10560]
rhaQ (AMES_4486): sugar ABC transporter permease [K10561]
AMES_4484: sugar ABC transporter ATPase [K10562; EC 7.5.2.-]
pstS (AMES_8870): phosphate ABC transporter periplasmic protein [K02040]
pstS (AMES_7254): phosphate ABC transporter periplasmic protein [K02040]
AMES_7256: phosphate ABC transporter periplasmic protein [K02040]
pstS (AMES_5589): phosphate ABC transporter periplasmic protein [K02040]
pstC (AMES_5591): phosphate ABC transporter permease [K02037]
pstC (AMES_8869): phosphate ABC transporter permease [K02037]
pstC (AMES_7251): phosphate ABC transporter permease [K02037]
pstA (AMES_5590): phosphate ABC transporter permease [K02038]
pstA (AMES_8868): phosphate ABC transporter permease [K02038]
pstA (AMES_7252): phosphate ABC transporter permease [K02038]
pstB (AMES_5581): phosphate ABC transporter ATPase [K02036; EC 7.3.2.1]
pstB (AMES_6112): phosphate ABC transporter ATPase [K02036; EC 7.3.2.1]
pstB (AMES_8867): phosphate ABC transporter ATPase [K02036; EC 7.3.2.1]
pstB (AMES_7253): phosphate ABC transporter ATPase [K02036; EC 7.3.2.1]
AMES_1277: ABC transporter substrate-binding protein [K10005]
AMES_2335: ABC transporter substrate-binding protein [K10005]
AMES_2334: amino acid ABC transporter permease [K10006]
AMES_2333: amino acid ABC transporter permease [K10007]
AMES_2336: polar amino acid ABC transporter ATPase [K10008; EC 7.4.2.1]
livK (AMES_6054): branched-chain amino acid ABC transporter periplasmic protein [K01999]
AMES_3778: branched-chain amino acid ABC transporter periplasmic protein [K01999]
livK (AMES_7047): ABC transporter substrate-binding protein [K01999]
livK (AMES_1373): ABC transporter substrate-binding protein [K01999]
livH (AMES_6055): branched-chain amino acid ABC transporter permease [K01997]
livH (AMES_6921): branched-chain amino acid ABC transporter permease [K01997]
livH (AMES_1371): branched-chain amino acid ABC transporter permease [K01997]
livM (AMES_6056): branched-chain amino acid ABC transporter permease [K01998]
livM (AMES_6922): branched-chain amino acid ABC transporter permease [K01998]
livM (AMES_1372): branched-chain amino acid ABC transporter permease [K01998]
livG (AMES_6057): branched-chain amino acid ABC transporter ATPase [K01995]
livG (AMES_6920): branched-chain amino acid ABC transporter ATPase [K01995]
livG (AMES_1369): branched-chain amino acid ABC transporter ATPase [K01995]
livF (AMES_6058): branched-chain amino acid ABC transporter ATPase [K01996]
livF (AMES_6919): branched-chain amino acid ABC transporter ATPase [K01996]
livF (AMES_7045): branched-chain amino acid ABC transporter ATPase [K01996]
livF (AMES_1370): branched-chain amino acid ABC transporter ATPase [K01996]
livF (AMES_3780): branched-chain amino acid ABC transporter ATPase [K01996]
AMES_8120: metal ABC transporter ATPase [K02071]
AMES_8068: oligopeptide/dipeptide ABC transporter periplasmic protein [K15580]
AMES_6821: dipeptide/oligopeptide ABC transporter periplasmic protein [K15580]
AMES_8067: dipeptide/oligopeptide/nickel ABC transporter permease [K15581]
AMES_8066: dipeptide/oligopeptide/nickel ABC transporter permease [K15582]
AMES_8065: oligopeptide/dipeptide ABC transporter ATPase [K15583]
AMES_8064: oligopeptide/dipeptide ABC transporter ATPase [K10823]
AMES_7909: dipeptide/oligopeptide ABC transporter periplasmic protein [K13889]
AMES_7908: dipeptide/oligopeptide/nickel ABC transporter permease [K13890]
AMES_7907: dipeptide/oligopeptide/nickel ABC transporter permease [K13891]
AMES_4972: ABC transporter substrate-binding protein [K25287]
AMES_4975: iron ABC transporter permease [K23186]
AMES_4976: iron ABC transporter permease [K23187]
AMES_4977: cobalamin/iron ABC transporter ATPase [K23188; EC 7.2.2.17, 7.2.2.-]
bioY (AMES_7605): biotin biosynthesis protein BioY [K03523]
cbiQ (AMES_8891): cobalt ABC transporter permease [K16785]
AMES_0235: polysaccharide/polyol phosphate ABC transporter permease [K09690]
AMES_0234: polysaccharide/polyol phosphate ABC transporter ATPase [K09691; EC 7.5.2.14]
AMES_6610: ABC transporter [K09694]
AMES_6611: ABC transporter permease [K09694]
AMES_6612: multidrug ABC transporter ATPase [K09695]
AMES_8589: ABC transporter [K18233]
AMES_8588: multidrug ABC transporter ATPase [K18232]
ftsX (AMES_1245): cell division transport system permease protein FtsX [K09811]
ftsE (AMES_1244): cell division transport system ATP-binding protein FtsE [K09812]
AMES_5210: multidrug ABC transporter ATPase/permease [K18887]
AMES_5211: multidrug ABC transporter ATPase/permease [K18888]
AMES_1045: ABC transporter ATPase/permease [K16012]
AMES_1047: fused ATPase and permease components of ABC transport system [K16013]
AMES_0162: fused ATPase and permease components of ABC transport system [K16014]
AMES_5411: fused ATPase and permease components of ABC transport system [K16014]
AMES_4870: ABC transport system ATP-binding protein [K18230]
